Glycolysis in Caballeronia arationis

Class: Carbohydrate degradation. Proteins placed by automatic annotation (unreviewed entries).

Sub-pathway: D-glyceraldehyde 3-phosphate and glycerone phosphate from D-glucose
Step 2 of 4: glucose-6-phosphate isomerase (EC 5.3.1.9). Genes: pgi (SAMN05446927_5023, A0A7Z7N4D9)
  alpha-D-glucose 6-phosphate = beta-D-fructose 6-phosphate [RHEA:11816]
Step 4 of 4: fructose-bisphosphate aldolase (EC 4.1.2.13). Genes: SAMN05446927_2096 (A0A7Z7N1R5), SAMN05446927_3952 (A0A7Z7N383)
  beta-D-fructose 1,6-bisphosphate = D-glyceraldehyde 3-phosphate + dihydroxyacetone phosphate [RHEA:14729]

Sub-pathway: D-glyceraldehyde 3-phosphate from glycerone phosphate
Step 1 of 1: triose-phosphate isomerase (EC 5.3.1.1). Genes: tpiA (SAMN05446927_4477, A0A7Z7I8R1)
  D-glyceraldehyde 3-phosphate = dihydroxyacetone phosphate [RHEA:18585]

Sub-pathway: pyruvate from D-glyceraldehyde 3-phosphate
Step 2 of 5: phosphoglycerate kinase (EC 2.7.2.3). Genes: pgk (SAMN05446927_3950, A0A7Z7I860)
  (2R)-3-phosphoglycerate + ATP = (2R)-3-phospho-glyceroyl phosphate + ADP [RHEA:14801]
Step 3 of 5: phosphoglycerate mutase (2,3-diphosphoglycerate-dependent) (EC 5.4.2.11); phosphoglycerate mutase (2,3-diphosphoglycerate-independent) (EC 5.4.2.12). Genes: gpmA (SAMN05446927_6171, A0A7Z7N585)
  (2R)-2-phosphoglycerate = (2R)-3-phosphoglycerate [RHEA:15901]
Step 4 of 5: phosphopyruvate hydratase (EC 4.2.1.11). Genes: eno (SAMN05446927_5316, A0A7Z7IAM5)
  (2R)-2-phosphoglycerate = phosphoenolpyruvate + H2O [RHEA:10164]
Step 5 of 5: pyruvate kinase (EC 2.7.1.40). Genes: SAMN05446927_0995 (A0A7Z7I3G1), SAMN05446927_3951 (A0A7Z7I7H6)
  pyruvate + ATP = phosphoenolpyruvate + ADP + H(+) [RHEA:18157]

Not placed at a step:
Other members. Genes: SAMN05446927_4875 (A0A7Z7IBL3)
